A KEGG organism pathway
Organism: Xanthomonas sp. SS (Prokaryotes > Bacteria > other Gammaproteobacteria > Xanthomonas)
Genes are placed on KEGG's reference pathway by orthology. The organism may not use every step.

## Reactions
* epsilon-Caprolactone => 6-Hydroxyhexanoic acid. epsilon-Caprolactone + H2O <=> 6-Hydroxyhexanoic acid (R03751, EC 3.1.1.17). Catalysed by gluconolactonase: HEP74_04222.
* 5-Carboxy-2-pentenoyl-CoA => (3S)-3-Hydroxyadipyl-CoA. 5-Carboxy-2-pentenoyl-CoA + H2O <=> (3S)-3-Hydroxyadipyl-CoA (R06942, EC 4.2.1.17). Catalysed by 3-hydroxyacyl-CoA dehydrogenase / enoyl-CoA hydratase / 3-hydroxybutyryl-CoA epimerase: HEP74_02819.
* (3S)-3-Hydroxyadipyl-CoA => 3-Oxoadipyl-CoA. (3S)-3-Hydroxyadipyl-CoA + NAD+ <=> 3-Oxoadipyl-CoA + NADH + H+ (R06941, EC 1.1.1.35). Catalysed by 3-hydroxyacyl-CoA dehydrogenase / enoyl-CoA hydratase / 3-hydroxybutyryl-CoA epimerase: HEP74_02819.

The pathway described above: Caprolactam degradation - Xanthomonas sp. SS
KEGG pathway xas00930
Class: Metabolism > Xenobiotics biodegradation and metabolism
